FMN biosynthesis in Actinobaculum massiliense ACS-171-V-Col2

Class: Cofactor biosynthesis. Proteins placed by automatic annotation (unreviewed entries).

Sub-pathway: FMN from riboflavin (ATP route)
Step 1 of 1: riboflavin kinase (EC 2.7.1.26); FAD synthase (EC 2.7.7.2). Genes: HMPREF9233_00191 (K9EHF8)
  riboflavin + ATP = FMN + ADP + H(+) [RHEA:14357]
  FMN + ATP + H(+) = FAD + diphosphate [RHEA:17237]
